Organism: Symmachiella macrocystis. Proteins placed by automatic annotation (unreviewed entries).

Sub-pathway: L-cysteine from L-serine
Step 1 of 2: serine O-acetyltransferase (EC 2.3.1.30). Genes: cysE_3 (CA54_42460, A0A5C6BCH5)
  L-serine + acetyl-CoA = O-acetyl-L-serine + CoA [RHEA:24560]

Pathway: L-cysteine biosynthesis (amino-acid biosynthesis) in Symmachiella macrocystis.
